Polypeptide chain elongation in Levilactobacillus brevis ATCC 367

Class: Protein biosynthesis. Proteins placed by automatic annotation (unreviewed entries).

Other members. Genes: efp (LVIS_0981, Q03RQ8)
